# protein kinase C (PKC) signaling pathway

Organism: Ictidomys tridecemlineatus
Source: Rat Genome Database Pathway Ontology annotations
Evidence codes: ISO sequence orthology

Protein kinase C constitutes a family of serine/threonine kinases activated by diacylglycerol (DAG) and calcium whose signal transduction plays important roles in many cellular processes. Ligand-activated G protein-coupled receptors, via the Galphaq pathway, stimulate phospholipase C, which cleaves PIP2 into DAG and IP3. IP3 promotes calcium release.

Genes annotated directly (32):
- Pard6b (par-6 family cell polarity regulator beta): ISO PMID:16525119
- Fyn (FYN proto-oncogene, Src family tyrosine kinase): ISO PMID:15380937
- Cdc37 (cell division cycle 37, HSP90 cochaperone): ISO PMID:19934406
- Phlpp2 (PH domain and leucine rich repeat protein phosphatase 2): ISO PMID:18511290
- Pard6a (par-6 family cell polarity regulator alpha): ISO PMID:16525119
- Prkcz (protein kinase C zeta): ISO PMID:16525119; ISO PMID:20570724
- Pcnt (pericentrin): ISO PMID:15380937
- Fscn1 (fascin actin-bundling protein 1): ISO PMID:15380937
- Rasa1 (RAS p21 protein activator 1): ISO PMID:7588705
- Rack1 (receptor for activated C kinase 1): ISO PMID:18491053
- Hsp90aa1 (heat shock protein 90 alpha family class A member 1): ISO PMID:19934406
- Prkci (protein kinase C iota): ISO PMID:16525119
- Prkch (protein kinase C eta): ISO PMID:19934406; ISO PMID:9677361
- Btk (Bruton tyrosine kinase): ISO PMID:15380937
- Plcb1 (phospholipase C beta 1): ISO PMID:17524618
- Plcb3 (phospholipase C beta 3): ISO PMID:17524618
- Prkce (protein kinase C epsilon): ISO PMID:19934406
- Prkcb (protein kinase C beta): ISO PMID:19934406
- Copb1 (coat protein complex I subunit beta 1): ISO PMID:18491053
- Pard3 (par-3 family cell polarity regulator): ISO PMID:16525119
- Prkcg (protein kinase C gamma): ISO PMID:19934406
- Plcb2 (phospholipase C beta 2): ISO PMID:17524618
- Pdpk1 (3-phosphoinositide dependent protein kinase 1): ISO PMID:19934406
- Prkcd (protein kinase C delta): ISO PMID:19934406
- Lck (LCK proto-oncogene, Src family tyrosine kinase): ISO PMID:15380937
- Pick1 (protein interacting with PRKCA 1): ISO PMID:18491053
- Prkca (protein kinase C alpha): ISO PMID:19934406
- Prkcq (protein kinase C theta): ISO PMID:19934406
- Ldb3 (LIM domain binding 3): ISO PMID:15380937
- Phlpp1 (PH domain and leucine rich repeat protein phosphatase 1): ISO PMID:18511290; ISO PMID:20819118
- Pard6g (par-6 family cell polarity regulator gamma): ISO PMID:16525119
- Plcb4 (phospholipase C beta 4): ISO PMID:17524618

Identifier: PW:0000840
Parent terms: is a signaling pathway involving second messengers; is a serine/threonine-specific kinase mediated signaling pathway
